Flavonoid biosynthesis - Solanum tuberosum (potato)
KEGG pathway sot00941
Organism: Solanum tuberosum (potato) (Eukaryotes > Plants > Eudicots > Nightshade family)
The steps and any description are KEGG's general ones. This genome's genes are matched to them by orthology.
Class: Metabolism > Biosynthesis of other secondary metabolites

Flavonoids are a major class of plant secondary metabolites that serves a multitude of functions including pigments and antioxidant activity. Flavonoids are synthesized from phenylpropanoid derivatives by condensation with malonyl-CoA. For example, condensation of p-coumaroyl-CoA (C6-C3) with three malonyl-CoA (C3) molecules results in naringenin chalcone with a diphenylpropane (C6-C3-C6) unit, which is converted to naringenin with the flavone (2-phenylchromen-4-one) backbone by conjugate ring closure. These and further modifications yield a variety of structural forms including chalcones, flavanones, dihyroflavonols, and flavans, anthocyanins, flavones and flavonols, and isoflavonoids.

## Flavonoid biosynthesis, naringenin => pelargonidin (module M00138, complete in this genome)
1) Naringenin => Dihydrokaempferol. Naringenin + 2-Oxoglutarate + Oxygen <=> Dihydrokaempferol + Succinate + CO2 (R02444, EC 1.14.11.9). Catalysed by naringenin 3-dioxygenase: F3H (102577463).
2) Dihydrokaempferol => cis-3,4-Leucopelargonidin. cis-3,4-Leucopelargonidin + NADP+ <=> Dihydrokaempferol + NADPH + H+ (R03123, EC 1.1.1.219). Catalysed by bifunctional dihydroflavonol 4-reductase/flavanone 4-reductase: 102577487, DFR (102587107).
3) cis-3,4-Leucopelargonidin => Pelargonidin. cis-3,4-Leucopelargonidin + 2-Oxoglutarate + Oxygen <=> Pelargonidin + Succinate + CO2 + 2 H2O (R04276, EC 1.14.20.4). Catalysed by anthocyanidin synthase: ANS (102598323), ANS (102577696).

## Flavanone biosynthesis, p-coumaroyl-CoA => liquiritigenin (module M00940, partly present)
1) p-Coumaroyl-CoA => Isoliquiritigenin. p-Coumaroyl-CoA + 3 Malonyl-CoA + NADPH + H+ <=> Isoliquiritigenin + 4 CoA + 3 CO2 + NADP+ + H2O (R06568, EC 2.3.1.170). Catalysed by chalcone synthase: 102595874, 102595537, 102605087, CHS2 (102577598), 102590425, 102600279, CHS1A (102577871), 102580017.
2) Isoliquiritigenin <=> Liquiritigenin (R06556, EC 5.5.1.6). Catalysed by chalcone isomerase: 102599379, CHI (102599055), 102583606.

## Further reactions
  Naringenin => Eriodictyol. Naringenin + [Reduced NADPH---hemoprotein reductase] + Oxygen <=> Eriodictyol + [Oxidized NADPH---hemoprotein reductase] + H2O (R02442, EC 1.14.14.81, 1.14.14.82). Catalysed by flavonoid 3'-monooxygenase: F3'H (102593656); flavonoid 3',5'-hydroxylase: F3'5'H (102577676).
  Luteolin => Tricetin. Luteolin + [Reduced NADPH---hemoprotein reductase] + Oxygen <=> Tricetin + [Oxidized NADPH---hemoprotein reductase] + H2O (R10260, EC 1.14.14.81). Catalysed by flavonoid 3',5'-hydroxylase: F3'5'H.
  Eriodictyol => Taxifolin. Eriodictyol + 2-Oxoglutarate + Oxygen <=> Taxifolin + Succinate + CO2 (R03640, EC 1.14.11.9). Catalysed by naringenin 3-dioxygenase: F3H.
  Taxifolin => Quercetin. Taxifolin + 2-Oxoglutarate + Oxygen <=> Quercetin + Succinate + CO2 + H2O (R02160, EC 1.14.20.6). Catalysed by flavonol synthase: FLS (102577717).
  Quercetin => Myricetin. Quercetin + [Reduced NADPH---hemoprotein reductase] + Oxygen <=> Myricetin + [Oxidized NADPH---hemoprotein reductase] + H2O (R10258, EC 1.14.14.81). Catalysed by flavonoid 3',5'-hydroxylase: F3'5'H.
  Taxifolin => Leucocyanidin. Leucocyanidin + NADP+ <=> Taxifolin + NADPH + H+ (R03636, EC 1.1.1.219). Catalysed by bifunctional dihydroflavonol 4-reductase/flavanone 4-reductase: 102577487, DFR.
  Leucocyanidin => Cyanidin. Cyanidin + Succinate + CO2 + 2 H2O <=> Leucocyanidin + 2-Oxoglutarate + Oxygen + H+ (R05036, EC 1.14.20.4). Catalysed by anthocyanidin synthase: ANS.
  Cyanidin => (-)-Epicatechin. (-)-Epicatechin + 2 NADP+ <=> Cyanidin + 2 NADPH + H+ (R06542, EC 1.3.1.77). Catalysed by anthocyanidin reductase: 102584577.
  Leucocyanidin => Taxifolin. Leucocyanidin + 2-Oxoglutarate + Oxygen <=> Taxifolin + Succinate + CO2 + H2O (R05723, EC 1.14.20.4). Catalysed by anthocyanidin synthase: ANS.
  Taxifolin => Dihydromyricetin. Taxifolin + [Reduced NADPH---hemoprotein reductase] + Oxygen <=> Dihydromyricetin + [Oxidized NADPH---hemoprotein reductase] + H2O (R03639, EC 1.14.14.81). Catalysed by flavonoid 3',5'-hydroxylase: F3'5'H.
  Dihydromyricetin => Leucodelphinidin. Leucodelphinidin + NADP+ <=> Dihydromyricetin + NADPH + H+ (R05038, EC 1.1.1.219). Catalysed by bifunctional dihydroflavonol 4-reductase/flavanone 4-reductase: 102577487, DFR.
  Leucodelphinidin => Delphinidin. Delphinidin + Succinate + CO2 + 2 H2O <=> Leucodelphinidin + 2-Oxoglutarate + Oxygen + H+ (R05037, EC 1.14.20.4). Catalysed by anthocyanidin synthase: ANS.
  Delphinidin => (-)-Epigallocatechin. (-)-Epigallocatechin + 2 NADP+ <=> Delphinidin + 2 NADPH + H+ (R06543, EC 1.3.1.77). Catalysed by anthocyanidin reductase: 102584577.
  Leucodelphinidin => (+)-Gallocatechin. Leucodelphinidin + NADPH + H+ <=> (+)-Gallocatechin + NADP+ + H2O (R06533, EC 1.17.1.3). Catalysed by leucoanthocyanidin reductase: 102594738.
  Dihydromyricetin => Myricetin. Dihydromyricetin + 2-Oxoglutarate + Oxygen <=> Myricetin + Succinate + CO2 + H2O (R06539, EC 1.14.20.6). Catalysed by flavonol synthase: FLS.
  Leucocyanidin => (+)-Catechin. Leucocyanidin + NADPH + H+ <=> (+)-Catechin + NADP+ + H2O (R06532, EC 1.17.1.3). Catalysed by leucoanthocyanidin reductase: 102594738.
  Eriodictyol => Luteoforol. Luteoforol + NADP+ <=> Eriodictyol + NADPH + H+ (R04901, EC 1.1.1.234). Catalysed by bifunctional dihydroflavonol 4-reductase/flavanone 4-reductase: 102577487, DFR.
  Eriodictyol => Pentahydroxyflavanone. Eriodictyol + [Reduced NADPH---hemoprotein reductase] + Oxygen <=> Pentahydroxyflavanone + [Oxidized NADPH---hemoprotein reductase] + H2O (R04902, EC 1.14.14.81). Catalysed by flavonoid 3',5'-hydroxylase: F3'5'H.
  Pentahydroxyflavanone => Dihydromyricetin. Pentahydroxyflavanone + 2-Oxoglutarate + Oxygen <=> Dihydromyricetin + Succinate + CO2 (R05039, EC 1.14.11.9). Catalysed by naringenin 3-dioxygenase: F3H.
  Apigenin => Luteolin. Apigenin + [Reduced NADPH---hemoprotein reductase] + Oxygen <=> Luteolin + [Oxidized NADPH---hemoprotein reductase] + H2O (R06537, EC 1.14.14.81, 1.14.14.82). Catalysed by flavonoid 3'-monooxygenase: F3'H; flavonoid 3',5'-hydroxylase: F3'5'H.
  Naringenin => Apiforol. Naringenin + NADPH + H+ <=> Apiforol + NADP+ (R06610, EC 1.1.1.234). Catalysed by bifunctional dihydroflavonol 4-reductase/flavanone 4-reductase: 102577487, DFR.
  Dihydrokaempferol => Taxifolin. Dihydrokaempferol + [Reduced NADPH---hemoprotein reductase] + Oxygen <=> Taxifolin + [Oxidized NADPH---hemoprotein reductase] + H2O (R03124, EC 1.14.14.81, 1.14.14.82). Catalysed by flavonoid 3'-monooxygenase: F3'H; flavonoid 3',5'-hydroxylase: F3'5'H.
  Dihydrokaempferol => Kaempferol. Dihydrokaempferol + 2-Oxoglutarate + Oxygen <=> Kaempferol + Succinate + CO2 + H2O (R03126, EC 1.14.20.6). Catalysed by flavonol synthase: FLS.
  Kaempferol => Quercetin. Kaempferol + [Reduced NADPH---hemoprotein reductase] + Oxygen <=> Quercetin + [Oxidized NADPH---hemoprotein reductase] + H2O (R06538, EC 1.14.14.81, 1.14.14.82). Catalysed by flavonoid 3'-monooxygenase: F3'H; flavonoid 3',5'-hydroxylase: F3'5'H.
  cis-3,4-Leucopelargonidin => Dihydrokaempferol. cis-3,4-Leucopelargonidin + 2-Oxoglutarate + Oxygen <=> Dihydrokaempferol + Succinate + CO2 + H2O (R06540, EC 1.14.20.4). Catalysed by anthocyanidin synthase: ANS.
  cis-3,4-Leucopelargonidin => Afzelechin. cis-3,4-Leucopelargonidin + NADPH + H+ <=> Afzelechin + NADP+ + H2O (R06615, EC 1.17.1.3). Catalysed by leucoanthocyanidin reductase: 102594738.
  Pelargonidin => (-)-Epiafzelechin. (-)-Epiafzelechin + 2 NADP+ <=> Pelargonidin + 2 NADPH + H+ (R06541, EC 1.3.1.77). Catalysed by anthocyanidin reductase: 102584577.
  p-Coumaroyl-CoA => Naringenin chalcone. p-Coumaroyl-CoA + 3 Malonyl-CoA <=> Naringenin chalcone + 4 CoA + 3 CO2 (R01613, EC 2.3.1.74). Catalysed by chalcone synthase: 102595874, 102595537, 102605087, CHS2, 102590425, 102600279, CHS1A, 102580017.
  Naringenin chalcone => Naringenin. Naringenin <=> Naringenin chalcone (R02446, EC 5.5.1.6). Catalysed by chalcone isomerase: 102599379, CHI, 102583606.
  p-Coumaroyl-CoA => 4-Coumaroylshikimate. p-Coumaroyl-CoA + Shikimate <=> CoA + 4-Coumaroylshikimate (R02416, EC 2.3.1.133). Catalysed by shikimate O-hydroxycinnamoyltransferase: 102577662, 102589390, 102594495, 102588095, 102598447, 102600568, 102603923, 102595755, 102586710, 102584624, 102582878, 102578335, 107059122, 102585820, 102581009, 107058427, 107058432, 107059221, 102598379, 102581131, 107062704, 102578320, 107058429, 102596330, 107061074.
  4-Coumaroylshikimate => 5-O-Caffeoylshikimic acid. 4-Coumaroylshikimate + [Reduced NADPH---hemoprotein reductase] + Oxygen <=> 5-O-Caffeoylshikimic acid + [Oxidized NADPH---hemoprotein reductase] + H2O (R06582, EC 1.14.14.96). Catalysed by 5-O-(4-coumaroyl)-D-quinate 3'-monooxygenase: 102578406, 102590105, STC3'H (102590870), 102590830, 102590484, 102586130, 102606401, 102578747.
  5-O-Caffeoylshikimic acid => Caffeoyl-CoA. 5-O-Caffeoylshikimic acid + CoA <=> Caffeoyl-CoA + Shikimate (R07433, EC 2.3.1.133). Catalysed by shikimate O-hydroxycinnamoyltransferase: 102577662, 102589390, 102594495, 102588095, 102598447, 102600568, 102603923, 102595755, 102586710, 102584624, 102582878, 102578335, 107059122, 102585820, 102581009, 107058427, 107058432, 107059221, 102598379, 102581131, 107062704, 102578320, 107058429, 102596330, 107061074.
  Caffeoyl-CoA => Feruloyl-CoA. S-Adenosyl-L-methionine + Caffeoyl-CoA <=> S-Adenosyl-L-homocysteine + Feruloyl-CoA (R01942, EC 2.1.1.104). Catalysed by caffeoyl-CoA O-methyltransferase: 102586472, 102586332, 102595685, 102578946, AOMT3 (102599242), CCoAMT (102586657), 102585995, 102579925, 102592869.
  Feruloyl-CoA => Homoeriodictyol chalcone. Feruloyl-CoA + 3 Malonyl-CoA <=> Homoeriodictyol chalcone + 4 CoA + 3 CO2 (R07989, EC 2.3.1.74). Catalysed by chalcone synthase: 102595874, 102595537, 102605087, CHS2, 102590425, 102600279, CHS1A, 102580017.
  Caffeoyl-CoA => Eriodictyol chalcone. Caffeoyl-CoA + 3 Malonyl-CoA <=> Eriodictyol chalcone + 4 CoA + 3 CO2 (R07988, EC 2.3.1.74). Catalysed by chalcone synthase: 102595874, 102595537, 102605087, CHS2, 102590425, 102600279, CHS1A, 102580017.
  p-Coumaroyl-CoA => p-Coumaroyl quinic acid. p-Coumaroyl-CoA + Quinate <=> CoA + p-Coumaroyl quinic acid (R07432, EC 2.3.1.133). Catalysed by shikimate O-hydroxycinnamoyltransferase: 102577662, 102589390, 102594495, 102588095, 102598447, 102600568, 102603923, 102595755, 102586710, 102584624, 102582878, 102578335, 107059122, 102585820, 102581009, 107058427, 107058432, 107059221, 102598379, 102581131, 107062704, 102578320, 107058429, 102596330, 107061074.
  p-Coumaroyl quinic acid => Chlorogenate. p-Coumaroyl quinic acid + [Reduced NADPH---hemoprotein reductase] + Oxygen <=> Chlorogenate + [Oxidized NADPH---hemoprotein reductase] + H2O (R04342, EC 1.14.14.96). Catalysed by 5-O-(4-coumaroyl)-D-quinate 3'-monooxygenase: 102578406, 102590105, STC3'H, 102590830, 102590484, 102586130, 102606401, 102578747.
  Chlorogenate => Caffeoyl-CoA. Caffeoyl-CoA + Quinate <=> CoA + Chlorogenate (R01945, EC 2.3.1.133). Catalysed by shikimate O-hydroxycinnamoyltransferase: 102577662, 102589390, 102594495, 102588095, 102598447, 102600568, 102603923, 102595755, 102586710, 102584624, 102582878, 102578335, 107059122, 102585820, 102581009, 107058427, 107058432, 107059221, 102598379, 102581131, 107062704, 102578320, 107058429, 102596330, 107061074.
  Dihydro-4-coumaroyl-CoA => Phloretin. Dihydro-4-coumaroyl-CoA + 3 Malonyl-CoA <=> Phloretin + 4 CoA + 3 CO2 (R12117, EC 2.3.1.74). Catalysed by chalcone synthase: 102595874, 102595537, 102605087, CHS2, 102590425, 102600279, CHS1A, 102580017.
  Butein <=> Butin (R07995, EC 5.5.1.6). Catalysed by chalcone isomerase: 102599379, CHI, 102583606.
  Butin => Fustin. Butin + 2-Oxoglutarate + Oxygen <=> Fustin + Succinate + CO2 (R07997, EC 1.14.11.9). Catalysed by naringenin 3-dioxygenase: F3H.
  Fustin => Fisetinidol-4beta-ol. Fisetinidol-4beta-ol + NADP+ <=> Fustin + NADPH + H+ (R07999, EC 1.1.1.219). Catalysed by bifunctional dihydroflavonol 4-reductase/flavanone 4-reductase: 102577487, DFR.
  Liquiritigenin => Garbanzol. Liquiritigenin + 2-Oxoglutarate + Oxygen <=> Garbanzol + Succinate + CO2 (R07996, EC 1.14.11.9). Catalysed by naringenin 3-dioxygenase: F3H.
  Garbanzol => 5-Deoxyleucopelargonidin. 5-Deoxyleucopelargonidin + NADP+ <=> Garbanzol + NADPH + H+ (R07998, EC 1.1.1.219). Catalysed by bifunctional dihydroflavonol 4-reductase/flavanone 4-reductase: 102577487, DFR.
  Garbanzol => Fustin. Garbanzol + [Reduced NADPH---hemoprotein reductase] + Oxygen <=> Fustin + [Oxidized NADPH---hemoprotein reductase] + H2O (R08032, EC 1.14.14.82). Catalysed by flavonoid 3'-monooxygenase: F3'H.
  Liquiritigenin => Butin. Liquiritigenin + [Reduced NADPH---hemoprotein reductase] + Oxygen <=> Butin + [Oxidized NADPH---hemoprotein reductase] + H2O (R08002, EC 1.14.14.82). Catalysed by flavonoid 3'-monooxygenase: F3'H.
  Cinnamoyl-CoA => Pinocembrin chalcone. Cinnamoyl-CoA + 3 Malonyl-CoA <=> Pinocembrin chalcone + 4 CoA + 3 CO2 (R07987, EC 2.3.1.74). Catalysed by chalcone synthase: 102595874, 102595537, 102605087, CHS2, 102590425, 102600279, CHS1A, 102580017.
  Pinocembrin chalcone <=> Pinocembrin (R07990, EC 5.5.1.6). Catalysed by chalcone isomerase: 102599379, CHI, 102583606.
  Pinocembrin => Pinobanksin. Pinocembrin + 2-Oxoglutarate + Oxygen <=> Pinobanksin + Succinate + CO2 (R07993, EC 1.14.11.9). Catalysed by naringenin 3-dioxygenase: F3H.
  Pinobanksin => Galangin. Pinobanksin + 2-Oxoglutarate + Oxygen <=> Galangin + Succinate + CO2 + H2O (R08082, EC 1.14.20.6). Catalysed by flavonol synthase: FLS.
  Cinnamoyl-CoA => p-Coumaroyl-CoA. Cinnamoyl-CoA + [Reduced NADPH---hemoprotein reductase] + Oxygen <=> p-Coumaroyl-CoA + [Oxidized NADPH---hemoprotein reductase] + H2O (R08815, EC 1.14.14.91). Catalysed by trans-cinnamate 4-monooxygenase: 102586761, 102605644.

## Modules complete in this genome
  Flavanone biosynthesis, phenylalanine => naringenin (M00137)
  Flavonoid biosynthesis, naringenin => pelargonidin (M00138)
